Pyruvate fermentation to lactate in Cellulomonas composti

Class: Fermentation. Proteins placed by automatic annotation (unreviewed entries).

Sub-pathway: (S)-lactate from pyruvate
Step 1 of 1: L-lactate dehydrogenase (EC 1.1.1.27). Genes: ldh (CCO02nite_09270, A0A511J944), ldh2 (CCO02nite_15100, A0A511JA47)
  (S)-lactate + NAD(+) = pyruvate + NADH + H(+) [RHEA:23444]
